UMP biosynthesis via de novo pathway in Myroides indicus

Class: Pyrimidine metabolism. Proteins placed by automatic annotation (unreviewed entries).

Sub-pathway: (S)-dihydroorotate from bicarbonate
Step 1 of 3: carbamoyl-phosphate synthase (glutamine-hydrolyzing) (EC 6.3.5.5); glutaminase (EC 3.5.1.2). Genes: carA (C8P70_109101, A0A4R7EYB7)
  hydrogencarbonate + L-glutamine + 2 ATP + H2O = carbamoyl phosphate + L-glutamate + 2 ADP + phosphate + 2 H(+) [RHEA:18633]
  L-glutamine + H2O = L-glutamate + NH4(+) [RHEA:15889]
Step 2 of 3: aspartate carbamoyltransferase (EC 2.1.3.2). Genes: pyrB (C8P70_101107, A0A4R7F8F3)
  carbamoyl phosphate + L-aspartate = N-carbamoyl-L-aspartate + phosphate + H(+) [RHEA:20013]

Sub-pathway: orotate from (S)-dihydroorotate (quinone route)
Step 1 of 1: dihydroorotate dehydrogenase (quinone) (EC 1.3.5.2). Genes: pyrD (C8P70_101151, A0A4R7F7F5)
  (S)-dihydroorotate + a quinone = orotate + a quinol [RHEA:30187]

Sub-pathway: UMP from orotate
Step 1 of 2: orotate phosphoribosyltransferase (EC 2.4.2.10). Genes: pyrE (C8P70_13510, A0A4R7EM65)
  orotidine 5'-phosphate + diphosphate = orotate + 5-phospho-alpha-D-ribose 1-diphosphate [RHEA:10380]
Step 2 of 2: orotidine-5'-phosphate decarboxylase (EC 4.1.1.23). Genes: pyrF (C8P70_10374, A0A4R7F5X9)
  orotidine 5'-phosphate + H(+) = UMP + CO2 [RHEA:11596]
